Organism: Methylobacterium nodulans ORS 2060. Proteins placed by automatic annotation (unreviewed entries).

Sub-pathway: phenylpyruvate from prephenate
Step 1 of 1: prephenate dehydratase (EC 4.2.1.51). Genes: Mnod_0511 (B8ICG4)
  prephenate + H(+) = 3-phenylpyruvate + CO2 + H2O [RHEA:21648]

Pathway: L-phenylalanine biosynthesis (amino-acid biosynthesis) in Methylobacterium nodulans ORS 2060.
